Pathway: Lysine degradation - Mannheimia succiniciproducens
KEGG pathway msu00310
Organism: Mannheimia succiniciproducens (Prokaryotes > Bacteria > other Gammaproteobacteria > Basfia)
Projected from a reference pathway through KEGG orthologs, so not all of it need apply to this organism.
Class: Metabolism > Amino acid metabolism

Reactions
L-Lysine <=> D-Lysine (R00460, EC 5.1.1.10). Catalysed by amino-acid racemase: racX (MS0014).
(R)-2-Hydroxyglutarate <=> 2-Oxoglutarate (R13036, EC 1.1.-.-). Catalysed by (R)-2-hydroxyglutarate dehydrogenase: glcD (MS1221).
[Dihydrolipoyllysine-residue succinyltransferase] S-glutaryldihydrolipoyllysine => Glutaryl-CoA. Glutaryl-CoA + Enzyme N6-(dihydrolipoyl)lysine <=> CoA + [Dihydrolipoyllysine-residue succinyltransferase] S-glutaryldihydrolipoyllysine (R02571, EC 2.3.1.61). Catalysed by 2-oxoglutarate dehydrogenase E2 component (dihydrolipoamide succinyltransferase): aceF (MS1354).
Enzyme N6-(dihydrolipoyl)lysine => Enzyme N6-(lipoyl)lysine. Enzyme N6-(dihydrolipoyl)lysine + NAD+ <=> Enzyme N6-(lipoyl)lysine + NADH + H+ (R07618, EC 1.8.1.4). Catalysed by dihydrolipoyl dehydrogenase: lpd (MS1334).
4-Trimethylammoniobutanal => 4-Trimethylammoniobutanoate. 4-Trimethylammoniobutanal + NAD+ + H2O <=> 4-Trimethylammoniobutanoate + NADH + H+ (R03283, EC 1.2.1.3). Catalysed by aldehyde dehydrogenase (NAD+): putA (MS1551), putA (MS2132).
